Organism: Eragrostis curvula
Source: MapMan bin assignment (PLAZA 5.0)

Subgroup 1 (13):
EJB05_41594 EJB05_12903 EJB05_31239 EJB05_33280 EJB05_43039 EJB05_13227 EJB05_33335 EJB05_41451 EJB05_03922 EJB05_56022 EJB05_16969 EJB05_22039 EJB05_13513

Class-A endo-1,4-beta-glucanase (6):
EJB05_04644, EJB05_04656, EJB05_06800, EJB05_38906, EJB05_38907, EJB05_38909

MapMan bin: Cell wall organisation > cellulose > cellulose synthase complex (CSC) > CSC components
Identifier: 21.1.1.1
Parent bin: Cell wall organisation > cellulose > cellulose synthase complex (CSC)
Child terms with annotated genes: Cell wall organisation > cellulose > cellulose synthase complex (CSC) > CSC components > cellulose synthase (CesA) (13); Cell wall organisation > cellulose > cellulose synthase complex (CSC) > CSC components > class-A endo-1,4-beta-glucanase (KOR) (6)
